Organism: Rattus norvegicus (translated from human by orthology)

Regulation collected from pathway and interaction resources:
- Apobec2 inhibits [this gene product] [HPRD, Wang; PMID 11698249]
- Binding partners, no direction known: A0A8I6AP78 [HPRD, Lit-BM-17; PMID 14559896]; Celf2 [HPRD, SPIKE; PMID 11577082, 16713569]

Target: A0A8I6B1D0
Identifier: A0A8I6B1D0